Type III secretion system in Methylobacillus flagellatus KT

Genome GCF_000013705.1 (Betaproteobacteria); 7 of 37 orthologous groups present.

- FlgN, Flagellar biosynthesis/type III secretory pathway chaperone FlgN (COG3418): MFLA_RS09965 (WP_011480172.1, 149 aa)
- MltE, Lytic murein transglycosylase or regulatory protein (may contain LysM/invasin domain), includes type III secretion system proteins IagB/IpgF/YsaH (COG0741): MFLA_RS02160 (WP_011478788.1, 190 aa), MFLA_RS07605 (WP_011479704.1, 518 aa), MFLA_RS11545 (WP_011480482.1, 671 aa), MFLA_RS12305 (WP_052286279.1, 196 aa)
- SctL, Flagellar biosynthesis/Type III secretion system stator protein FliH/YscL/OrgB/HrpE, SctL family (COG1317): MFLA_RS10090 (WP_011480197.1, 226 aa)
- SctN, Flagellar biosynthesis/Type III secretion system ATPase FliI/YscN/InvC/EscN, SctN family (COG1157): MFLA_RS10085 (WP_011480196.1, 472 aa)
- SctQ, Flagellar biosynthesis/Type III secretion system protein FliN/YscQ/SpaO/HrcQ, SctQ family (COG1886): MFLA_RS10060 (WP_011480191.1, 142 aa)
- YlqH, Type III secretion system substrate exporter, FlhB-like (COG2257): MFLA_RS10110 (WP_011480201.1, 102 aa)
- YopM, Type III secretion system effector YopM, contains leucine-rich repeats (COG4886): MFLA_RS02095 (WP_048811501.1, 279 aa)
Not found in this genome: LcrH (COG6021), LcrQ (COG6030), SctA (COG6009), SctB (COG6010), SctD (COG6011), SctE (COG5613), SctF (COG6012), SctG (COG3126), SctI (COG6013), SctJ (COG4669), SctK (COG6014), SctO (COG6015), SctP (COG6016), SctR (COG4790), SctS (COG4794), SctT (COG4791), SctU (COG4792), SctV (COG4789), SctW (COG6017), SycN (COG6023), TyeA (COG6024), YopE (COG6025), YopH (COG5599), YopP (COG6026), YopR (COG6028), YopT (COG6029), YscB (COG6020), YscE (COG6019), YscG (COG6018), YscX (COG6022)
